Pathway: Pentose phosphate pathway - Neisseria meningitidis M01-240355 (serogroup B)
KEGG pathway nms00030
Organism: Neisseria meningitidis M01-240355 (serogroup B) (Prokaryotes > Bacteria > Betaproteobacteria > Neisseria)
Derived from the reference map by orthology, which does not show that the pathway is active here.
Class: Metabolism > Carbohydrate metabolism

The pentose phosphate pathway is a process of glucose turnover that produces NADPH as reducing equivalents and pentoses as essential parts of nucleotides. There are two different phases in the pathway. One is irreversible oxidative phase in which glucose-6P is converted to ribulose-5P by oxidative decarboxylation, and NADPH is generated. The other is reversible non-oxidative phase in which phosphorylated sugars are interconverted to generate xylulose-5P, ribulose-5P, and ribose-5P. Phosphoribosyl pyrophosphate (PRPP) formed from ribose-5P is an activated compound used in the biosynthesis of histidine and purine/pyrimidine nucleotides. This pathway map also shows the Entner-Doudoroff pathway where 6-P-gluconate is dehydrated and then cleaved into pyruvate and glyceraldehyde-3P.

[Pentose phosphate pathway (Pentose phosphate cycle) (module M00004, complete in this genome)]
(1) beta-D-Glucose 6-phosphate => D-Glucono-1,5-lactone 6-phosphate. beta-D-Glucose 6-phosphate + NADP+ <=> D-Glucono-1,5-lactone 6-phosphate + NADPH + H+ (R02736, EC 1.1.1.363, 1.1.1.49). Catalysed by glucose-6-phosphate 1-dehydrogenase: zwf (NMBM01240355_1326). Alternatively: beta-D-Glucose 6-phosphate + NAD+ <=> D-Glucono-1,5-lactone 6-phosphate + NADH + H+ (R10907, EC 1.1.1.363). Catalysed by glucose-6-phosphate 1-dehydrogenase: zwf.
(2) D-Glucono-1,5-lactone 6-phosphate => 6-Phospho-D-gluconate. D-Glucono-1,5-lactone 6-phosphate + H2O <=> 6-Phospho-D-gluconate (R02035, EC 3.1.1.31). Catalysed by 6-phosphogluconolactonase: NMBM01240355_1325.
(3) 6-Phospho-D-gluconate => D-Ribulose 5-phosphate. 6-Phospho-D-gluconate + NADP+ <=> D-Ribulose 5-phosphate + CO2 + NADPH + H+ (R01528, EC 1.1.1.44). Catalysed by 6-phosphogluconate dehydrogenase: gnd (NMBM01240355_0016). Alternatively: 6-Phospho-D-gluconate + NAD+ <=> D-Ribulose 5-phosphate + CO2 + NADH + H+ (R10221, EC 1.1.1.343). Catalysed by 6-phosphogluconate dehydrogenase: gnd.
(4) D-Ribulose 5-phosphate <=> D-Xylulose 5-phosphate (R01529, EC 5.1.3.1). Catalysed by ribulose-phosphate 3-epimerase: rpe (NMBM01240355_1163).
(5) From the product of step 3: D-Ribulose 5-phosphate <=> D-Ribose 5-phosphate. D-Ribose 5-phosphate <=> D-Ribulose 5-phosphate (R01056, EC 5.3.1.6). Catalysed by ribose 5-phosphate isomerase A: rpiA (NMBM01240355_1433).
(6) D-Ribose 5-phosphate + D-Xylulose 5-phosphate <=> Sedoheptulose 7-phosphate + D-Glyceraldehyde 3-phosphate. Sedoheptulose 7-phosphate + D-Glyceraldehyde 3-phosphate <=> D-Ribose 5-phosphate + D-Xylulose 5-phosphate (R01641, EC 2.2.1.1). Catalysed by transketolase: tkt (NMBM01240355_1387).
(7) Sedoheptulose 7-phosphate + D-Glyceraldehyde 3-phosphate <=> D-Erythrose 4-phosphate + D-Fructose 6-phosphate (R08575, EC 2.2.1.2). Catalysed by transaldolase: tal (NMBM01240355_0360).
(8) D-Erythrose 4-phosphate + D-Xylulose 5-phosphate <=> D-Fructose 6-phosphate + D-Glyceraldehyde 3-phosphate. D-Fructose 6-phosphate + D-Glyceraldehyde 3-phosphate <=> D-Erythrose 4-phosphate + D-Xylulose 5-phosphate (R01067, EC 2.2.1.1). Catalysed by transketolase: tkt.
(9) D-Fructose 6-phosphate <=> alpha-D-Glucose 6-phosphate. alpha-D-Glucose 6-phosphate <=> D-Fructose 6-phosphate (R13199, EC 5.3.1.9). Catalysed by glucose-6-phosphate isomerase: NMBM01240355_0344, NMBM01240355_1322.
(10) alpha-D-Glucose 6-phosphate <=> beta-D-Glucose 6-phosphate (R02739, EC 5.3.1.9). Catalysed by glucose-6-phosphate isomerase: NMBM01240355_0344, NMBM01240355_1322.

[Entner-Doudoroff pathway, glucose-6P => glyceraldehyde-3P + pyruvate (module M00008, complete in this genome)]
(1) beta-D-Glucose 6-phosphate => D-Glucono-1,5-lactone 6-phosphate. Reaction R02736 (zwf), as in step 1 of module M00004.
(2) D-Glucono-1,5-lactone 6-phosphate => 6-Phospho-D-gluconate. Reaction R02035 (NMBM01240355_1325), as in step 2 of module M00004.
(3) 6-Phospho-D-gluconate => 2-Dehydro-3-deoxy-6-phospho-D-gluconate. 6-Phospho-D-gluconate <=> 2-Dehydro-3-deoxy-6-phospho-D-gluconate + H2O (R02036, EC 4.2.1.12). Catalysed by phosphogluconate dehydratase: edd (NMBM01240355_1327).
(4) 2-Dehydro-3-deoxy-6-phospho-D-gluconate <=> D-Glyceraldehyde 3-phosphate + Pyruvate (R05605, EC 4.1.2.14). Catalysed by 2-dehydro-3-deoxyphosphogluconate aldolase / (4S)-4-hydroxy-2-oxoglutarate aldolase: NMBM01240355_1328.

[Further reactions]
D-Fructose 1,6-bisphosphate <=> D-Glyceraldehyde 3-phosphate. D-Fructose 1,6-bisphosphate <=> Glycerone phosphate + D-Glyceraldehyde 3-phosphate (R01068, EC 4.1.2.13). Catalysed by fructose-bisphosphate aldolase, class II: fba (NMBM01240355_1799).
D-Ribose 5-phosphate <=> 5-Phospho-alpha-D-ribose 1-diphosphate. ATP + D-Ribose 5-phosphate <=> AMP + 5-Phospho-alpha-D-ribose 1-diphosphate (R01049, EC 2.7.6.1). Catalysed by ribose-phosphate pyrophosphokinase: NMBM01240355_0872.
D-Fructose 1,6-bisphosphate => D-Fructose 6-phosphate. D-Fructose 1,6-bisphosphate + H2O <=> D-Fructose 6-phosphate + Orthophosphate (R00762, EC 3.1.3.11). Catalysed by fructose-1,6-bisphosphatase I: NMBM01240355_1030.
alpha-D-Glucose 6-phosphate <=> beta-D-Fructose 6-phosphate (R02740, EC 5.3.1.9). Catalysed by glucose-6-phosphate isomerase: NMBM01240355_0344, NMBM01240355_1322.
D-Gluconic acid => 6-Phospho-D-gluconate. ATP + D-Gluconic acid <=> ADP + 6-Phospho-D-gluconate (R01737, EC 2.7.1.12). Catalysed by gluconokinase: NMBM01240355_1963.
alpha-D-Ribose 1-phosphate <=> D-Ribose 5-phosphate (R01057, EC 5.4.2.2). Catalysed by phosphomannomutase / phosphoglucomutase: NMBM01240355_0791.

[Compounds on the reference map, across all species]
Pyruvate; D-Glucose; D-Fructose 6-phosphate; D-Ribose 5-phosphate; D-Glyceraldehyde 3-phosphate; 5-Phospho-alpha-D-ribose 1-diphosphate; D-Ribose; 3-Phospho-D-glycerate; D-Glucono-1,5-lactone; D-Ribulose 5-phosphate; 2-Dehydro-3-deoxy-D-gluconate; beta-D-Glucose; D-Xylulose 5-phosphate; D-Gluconic acid; D-Glycerate; D-Erythrose 4-phosphate; 6-Phospho-D-gluconate; D-Fructose 1,6-bisphosphate; D-Glyceraldehyde; alpha-D-Ribose 1-phosphate; 2-Phospho-D-glycerate; alpha-D-Glucose 6-phosphate; 2-Deoxy-D-ribose 1-phosphate; 2-Deoxy-D-ribose 5-phosphate; D-Ribose 1,5-bisphosphate; beta-D-Glucose 6-phosphate; D-Ribulose 1,5-bisphosphate; 6-Phospho-2-dehydro-D-gluconate; D-Glucono-1,5-lactone 6-phosphate; Deoxyribose; Sedoheptulose; 2-Amino-2-deoxy-D-gluconate; 2-Dehydro-3-deoxy-6-phospho-D-gluconate; Sedoheptulose 7-phosphate; D-arabino-Hex-3-ulose 6-phosphate; 2-Keto-D-gluconic acid; D-Glucosaminate-6-phosphate

[Modules complete in this genome]
Pentose phosphate pathway (Pentose phosphate cycle) (M00004)
PRPP biosynthesis, ribose-5P => PRPP (M00005)
Pentose phosphate pathway, oxidative phase, glucose-6P => ribulose-5P (M00006)
Pentose phosphate pathway, non-oxidative phase, fructose-6P => ribose-5P (M00007)
Entner-Doudoroff pathway, glucose-6P => glyceraldehyde-3P + pyruvate (M00008)

[Related pathways]
Glycolysis / Gluconeogenesis; Pentose and glucuronate interconversions; Galactose metabolism; Purine metabolism; Pyrimidine metabolism; Histidine metabolism; Glyoxylate and dicarboxylate metabolism; Vitamin B6 metabolism
